Pathway: Carbapenem biosynthesis - Pseudocoprococcus catus
KEGG pathway cct00332
Organism: Pseudocoprococcus catus (Prokaryotes > Bacteria > Clostridia > Pseudocoprococcus)
The steps and any description are KEGG's general ones. This genome's genes are matched to them by orthology.
Class: Metabolism > Biosynthesis of other secondary metabolites

## Reactions
L-Glutamate => L-Glutamyl 5-phosphate. ATP + L-Glutamate <=> ADP + L-Glutamyl 5-phosphate (R00239, EC 2.7.2.11). Catalysed by glutamate 5-kinase: CC1_17870.
L-Glutamyl 5-phosphate => L-Glutamate 5-semialdehyde. L-Glutamate 5-semialdehyde + Orthophosphate + NADP+ <=> L-Glutamyl 5-phosphate + NADPH + H+ (R03313, EC 1.2.1.41). Catalysed by glutamate-5-semialdehyde dehydrogenase: CC1_17900.
